CRISPR-Cas system in Dietzia timorensis ID05-A0528

Genome GCF_001659785.1 (Actinomycetota); 1 of 46 orthologous groups present.

- Csa3, CRISPR-associated protein Csa3, CARF domain (COG3415): BJL86_RS00965 (WP_067475423.1, 324 aa), BJL86_RS10480 (WP_083657635.1, 365 aa), BJL86_RS10550 (WP_083657636.1, 365 aa)
Not found in this genome: Cas3 (COG1203), Csm5 (COG1332), Cmr4 (COG1336), Csm3 (COG1337), Cas2 (COG1343), Cas10 (COG1353), Cmr1 (COG1367), Csm2 (COG1421), Cas4 (COG1468), Csx1 (COG1517), Cas1 (COG1518), Csm4 (COG1567), Cas6 (COG1583), Cmr6 (COG1604), Cas5 (COG1688), Cmr3 (COG1769), Cas7 (COG1857), Cas3 (COG2254), Cmr5 (COG3337), Cas9 (COG3513), Cas7 (COG3649), Csm6 (COG4006), Cas4 (COG4343), Cas6a (COG5551), Cas10d (COG5930), Cas12a (COG5931), Cas3f (COG5932), Cas5f (COG5933), Cas6e (COG5934), Cas6f (COG5935), Cas7f (COG5936), Cas8a4 (COG5937), Cas8b1 (COG5938), Cas8b2 (COG5939), Cas8b3 (COG5940), Cas8c (COG5941), Cas8e (COG5942), Cas8f (COG5943), Cas8g1 (COG5944), Csb1gr7 (COG5945), Csb5gr5 (COG5946), Csc1gr5 (COG5947), Csc2gr7 (COG5948), Cse2gr11 (COG5949), Csx10gr5 (COG5950)
